Cell Envelope Biosynthesis in Modestobacter caceresii KNN 45 2b
Subsystem of EMBL GEMs Modestobacter caceresii KNN 45 2b, a genome-scale metabolic model of Modestobacter caceresii KNN 45 2b. It holds 103 reactions and 44 genes.
The model file names no subsystems; reactions are grouped by the subsystem or pathway that their identifiers have in BiGG, VMH, KEGG or MetaCyc, so a group may be only a fragment of its pathway.

- Acetoacetyl-ACP + H+ + NADPH <=> (3R)-3-Hydroxyacyl-[acyl-carrier protein] + NADP+ in the cytosol. 3-oxoacyl-[acyl-carrier-protein] reductase (n-C4:0) (EC 1.1.1.100), encoded by WP_036335939.1 or WP_081975542.1.
- (3R)-3-Hydroxyacyl-[acyl-carrier protein] => But-2-enoyl-[acyl-carrier protein] + H2O in the cytosol. 3-hydroxyacyl-[acyl-carrier-protein] dehydratase (n-C4:0) (EC 4.2.1.58), no gene assigned.
- But-2-enoyl-[acyl-carrier protein] + H+ + NADH => Butyryl-ACP (n-C4:0ACP) + NAD+ in the cytosol. Enoyl-[acyl-carrier-protein] reductase (NADH) (n-C4:0) (EC 2.3.1.-), encoded by WP_036335848.1.
- Butyryl-ACP (n-C4:0ACP) + H+ + Malonyl-[acyl-carrier protein] => 3-Oxohexanoyl-[acyl-carrier protein] + Acyl carrier protein + CO2 in the cytosol. 3-oxoacyl-[acyl-carrier-protein] synthase (n-C6:0) (EC 2.3.1.86), encoded by WP_036333923.1 or WP_036334427.1 or WP_036335938.1.
- 3-Oxohexanoyl-[acyl-carrier protein] + H+ + NADPH <=> (R)-3-Hydroxyhexanoyl-[acyl-carrier protein] + NADP+ in the cytosol. 3-oxoacyl-[acyl-carrier-protein] reductase (n-C6:0) (EC 2.3.1.86), encoded by WP_036335939.1 or WP_081975542.1.
- (R)-3-Hydroxyhexanoyl-[acyl-carrier protein] => H2O + Trans-Hex-2-enoyl-[acyl-carrier protein] in the cytosol. 3-hydroxyacyl-[acyl-carrier-protein] dehydratase (n-C6:0) (EC 4.2.1.59), no gene assigned.
- H+ + NADH + Trans-Hex-2-enoyl-[acyl-carrier protein] => Hexanoyl-ACP (n-C6:0ACP) + NAD+ in the cytosol. Enoyl-[acyl-carrier-protein] reductase (NADH) (n-C6:0) (EC 2.3.1.-), encoded by WP_036335848.1.
- H+ + Hexanoyl-ACP (n-C6:0ACP) + Malonyl-[acyl-carrier protein] => 3-Oxooctanoyl-[acyl-carrier protein] + Acyl carrier protein + CO2 in the cytosol. 3-oxoacyl-[acyl-carrier-protein] synthase (n-C8:0) (EC 2.3.1.86), encoded by WP_036333923.1 or WP_036334427.1 or WP_036335938.1.
- 3-Oxooctanoyl-[acyl-carrier protein] + H+ + NADPH <=> (R)-3-Hydroxyoctanoyl-[acyl-carrier protein] + NADP+ in the cytosol. 3-oxoacyl-[acyl-carrier-protein] reductase (n-C8:0) (EC 2.3.1.86), encoded by WP_036335939.1 or WP_081975542.1.
- (R)-3-Hydroxyoctanoyl-[acyl-carrier protein] => H2O + Trans-Oct-2-enoyl-[acyl-carrier protein] in the cytosol. 3-hydroxyacyl-[acyl-carrier-protein] dehydratase (n-C8:0) (EC 4.2.1.59), no gene assigned.
- H+ + NADH + Trans-Oct-2-enoyl-[acyl-carrier protein] => NAD+ + Octanoyl-ACP (n-C8:0ACP) in the cytosol. Enoyl-[acyl-carrier-protein] reductase (NADH) (n-C8:0) (EC 2.3.1.-), encoded by WP_036335848.1.
- H+ + Malonyl-[acyl-carrier protein] + Octanoyl-ACP (n-C8:0ACP) => 3-Oxodecanoyl-[acyl-carrier protein] + Acyl carrier protein + CO2 in the cytosol. 3-oxoacyl-[acyl-carrier-protein] synthase (n-C10:0) (EC 2.3.1.86), encoded by WP_036333923.1 or WP_036334427.1 or WP_036335938.1.
- 3-Oxodecanoyl-[acyl-carrier protein] + H+ + NADPH <=> (R)-3-Hydroxydecanoyl-[acyl-carrier protein] + NADP+ in the cytosol. 3-oxoacyl-[acyl-carrier-protein] reductase (n-C10:0) (EC 2.3.1.86), encoded by WP_036335939.1 or WP_081975542.1.
- (R)-3-Hydroxydecanoyl-[acyl-carrier protein] => H2O + Trans-Dec-2-enoyl-[acyl-carrier protein] in the cytosol. 3-hydroxyacyl-[acyl-carrier-protein] dehydratase (n-C10:0) (EC 4.2.1.59), no gene assigned.
- H+ + NADH + Trans-Dec-2-enoyl-[acyl-carrier protein] => Decanoyl-ACP (n-C10:0ACP) + NAD+ in the cytosol. Enoyl-[acyl-carrier-protein] reductase (NADH) (n-C10:0) (EC 2.3.1.-), encoded by WP_036335848.1.
- Decanoyl-ACP (n-C10:0ACP) + H+ + Malonyl-[acyl-carrier protein] => 3-Oxododecanoyl-[acyl-carrier protein] + Acyl carrier protein + CO2 in the cytosol. 3-oxoacyl-[acyl-carrier-protein] synthase (n-C12:0) (EC 2.3.1.86), encoded by WP_036333923.1 or WP_036334427.1 or WP_036335938.1.
- 3-Oxododecanoyl-[acyl-carrier protein] + H+ + NADPH <=> (R)-3-Hydroxydodecanoyl-[acyl-carrier protein] + NADP+ in the cytosol. 3-oxoacyl-[acyl-carrier-protein] reductase (n-C12:0) (EC 2.3.1.86), encoded by WP_036335939.1 or WP_081975542.1.
- (R)-3-Hydroxydodecanoyl-[acyl-carrier protein] => H2O + Trans-Dodec-2-enoyl-[acyl-carrier protein] in the cytosol. 3-hydroxyacyl-[acyl-carrier-protein] dehydratase (n-C12:0) (EC 4.2.1.59), no gene assigned.
- H+ + NADH + Trans-Dodec-2-enoyl-[acyl-carrier protein] => Dodecanoyl-ACP (n-C12:0ACP) + NAD+ in the cytosol. Enoyl-[acyl-carrier-protein] reductase (NADH) (n-C12:0) (EC 2.3.1.-), encoded by WP_036335848.1.
- Dodecanoyl-ACP (n-C12:0ACP) + H+ + Malonyl-[acyl-carrier protein] => 3-Oxotetradecanoyl-[acyl-carrier protein] + Acyl carrier protein + CO2 in the cytosol. 3-oxoacyl-[acyl-carrier-protein] synthase (n-C14:0) (EC 2.3.1.86), encoded by WP_036333923.1 or WP_036334427.1 or WP_036335938.1.
- 3-Oxotetradecanoyl-[acyl-carrier protein] + H+ + NADPH <=> (R)-3-Hydroxytetradecanoyl-[acyl-carrier protein] + NADP+ in the cytosol. 3-oxoacyl-[acyl-carrier-protein] reductase (n-C14:0) (EC 2.3.1.86), encoded by WP_036335939.1 or WP_081975542.1.
- (R)-3-Hydroxytetradecanoyl-[acyl-carrier protein] => H2O + Trans-Tetradec-2-enoyl-[acyl-carrier protein] in the cytosol. 3-hydroxyacyl-[acyl-carrier-protein] dehydratase (n-C14:0) (EC 4.2.1.59), no gene assigned.
- H+ + NADH + Trans-Tetradec-2-enoyl-[acyl-carrier protein] => Myristoyl-ACP (n-C14:0ACP) + NAD+ in the cytosol. Enoyl-[acyl-carrier-protein] reductase (NADH) (n-C14:0) (EC 2.3.1.-), encoded by WP_036335848.1.
- H+ + Malonyl-[acyl-carrier protein] + Myristoyl-ACP (n-C14:0ACP) => 3-Oxohexadecanoyl-[acyl-carrier protein] + Acyl carrier protein + CO2 in the cytosol. 3-oxoacyl-[acyl-carrier-protein] synthase (n-C16:0) (EC 2.3.1.86), encoded by WP_036333923.1 or WP_036334427.1 or WP_036335938.1.
- 3-Oxohexadecanoyl-[acyl-carrier protein] + H+ + NADPH <=> R-3-hydroxypalmitoyl-[acyl-carrier protein] + NADP+ in the cytosol. 3-oxoacyl-[acyl-carrier-protein] reductase (n-C16:0) (EC 2.3.1.86), encoded by WP_036335939.1 or WP_081975542.1.
- R-3-hydroxypalmitoyl-[acyl-carrier protein] => H2O + Trans-Hexadec-2-enoyl-[acyl-carrier protein] in the cytosol. 3-hydroxyacyl-[acyl-carrier-protein] dehydratase (n-C16:0) (EC 4.2.1.59), no gene assigned.
- H+ + NADH + Trans-Hexadec-2-enoyl-[acyl-carrier protein] => NAD+ + Palmitoyl-ACP (n-C16:0ACP) in the cytosol. Enoyl-[acyl-carrier-protein] reductase (NADH) (n-C16:0) (EC 1.3.1.9), encoded by WP_036335848.1.
- H+ + Malonyl-[acyl-carrier protein] + Palmitoyl-ACP (n-C16:0ACP) => 3-Oxooctadecanoyl-[acyl-carrier protein] + Acyl carrier protein + CO2 in the cytosol. 3-oxoacyl-[acyl-carrier-protein] synthase (n-C18:0) (EC 2.3.1.41), encoded by WP_036333923.1 or WP_036334427.1 or WP_036335938.1.
- 3-Oxooctadecanoyl-[acyl-carrier protein] + H+ + NADPH <=> (R)-3-Hydroxyoctadecanoyl-[acyl-carrier protein] + NADP+ in the cytosol. 3-oxoacyl-[acyl-carrier-protein] reductase (n-C18:0) (EC 1.1.1.100), encoded by WP_036335939.1 or WP_081975542.1.
- (R)-3-Hydroxyoctadecanoyl-[acyl-carrier protein] => H2O + Trans-octadec-2-enoyl-[acyl-carrier protein] in the cytosol. 3-hydroxyacyl-[acyl-carrier-protein] dehydratase (n-C18:0) (EC 4.2.1.61), no gene assigned.
- H+ + NADH + Trans-octadec-2-enoyl-[acyl-carrier protein] => NAD+ + Octadecanoyl-ACP (n-C18:0ACP) in the cytosol. Enoyl-[acyl-carrier-protein] reductase (NADH) (n-C18:0) (EC 1.3.1.9), encoded by WP_036335848.1.
- Acyl carrier protein + ATP + Octadecanoate (n-C18:0) => AMP + Octadecanoyl-ACP (n-C18:0ACP) + Diphosphate in the cytosol. Acyl-[acyl-carrier-protein] synthetase  (n-C18:0) (EC 6.2.1.20), no gene assigned.
- Acyl carrier protein + ATP + Decanoate (n-C10:0) => AMP + Decanoyl-ACP (n-C10:0ACP) + Diphosphate in the cytosol. Acyl-[acyl-carrier-protein] synthetase  (n-C10:0) (EC 6.2.1.20), no gene assigned.
- Trans-Dec-2-enoyl-[acyl-carrier protein] <=> Cis-dec-3-enoyl-[acyl-carrier protein] (n-C10:1) in the cytosol. Trans-2-decenoyl-ACP isomerase, no gene assigned.
- Cis-dec-3-enoyl-[acyl-carrier protein] (n-C10:1) + H+ + Malonyl-[acyl-carrier protein] => 3-oxo-cis-dodec-5-enoyl-[acyl-carrier protein] + Acyl carrier protein + CO2 in the cytosol. 3-oxoacyl-[acyl-carrier-protein] synthase (n-C12:1) (EC 2.3.1.41), encoded by WP_036333923.1 or WP_036334427.1 or WP_036335938.1.
- 3-oxo-cis-dodec-5-enoyl-[acyl-carrier protein] + H+ + NADPH => (R)-3-hydroxy-cis-dodec-5-enoyl-[acyl-carrier protein] + NADP+ in the cytosol. 3-oxoacyl-[acyl-carrier-protein] reductase (n-C12:1) (EC 1.1.1.100), encoded by WP_036335939.1 or WP_081975542.1.
- (R)-3-hydroxy-cis-dodec-5-enoyl-[acyl-carrier protein] => H2O + Trans-3-cis-5-dodecenoyl-[acyl-carrier protein] in the cytosol. 3-hydroxyacyl-[acyl-carrier-protein] dehydratase (n-C12:1) (EC 4.2.1.61), no gene assigned.
- H+ + NADH + Trans-3-cis-5-dodecenoyl-[acyl-carrier protein] => Cis-dodec-5-enoyl-[acyl-carrier protein] (n-C12:1) + NAD+ in the cytosol. Enoyl-[acyl-carrier-protein] reductase (NADH) (n-C12:1) (EC 1.3.1.9), encoded by WP_036335848.1.
- Cis-dodec-5-enoyl-[acyl-carrier protein] (n-C12:1) + H+ + Malonyl-[acyl-carrier protein] => 3-oxo-cis-myristol-7-eoyl-[acyl-carrier protein] + Acyl carrier protein + CO2 in the cytosol. 3-oxoacyl-[acyl-carrier-protein] synthase (n-C14:1) (EC 2.3.1.41), encoded by WP_036333923.1 or WP_036334427.1 or WP_036335938.1.
- 3-oxo-cis-myristol-7-eoyl-[acyl-carrier protein] + H+ + NADPH => (R)-3-hydroxy-cis-myristol-7-eoyl-[acyl-carrier protein] + NADP+ in the cytosol. 3-oxoacyl-[acyl-carrier-protein] reductase (n-C14:1) (EC 1.1.1.100), encoded by WP_036335939.1 or WP_081975542.1.
- (R)-3-hydroxy-cis-myristol-7-eoyl-[acyl-carrier protein] => H2O + Trans-3-cis-7-myristoleoyl-[acyl-carrier protein] in the cytosol. 3-hydroxyacyl-[acyl-carrier-protein] dehydratase (n-C14:1) (EC 4.2.1.61), no gene assigned.
- H+ + NADH + Trans-3-cis-7-myristoleoyl-[acyl-carrier protein] => NAD+ + Cis-tetradec-7-enoyl-[acyl-carrier protein] (n-C14:1) in the cytosol. Enoyl-[acyl-carrier-protein] reductase (NADH) (n-C14:1) (EC 1.3.1.9), encoded by WP_036335848.1.
- H+ + Malonyl-[acyl-carrier protein] + Cis-tetradec-7-enoyl-[acyl-carrier protein] (n-C14:1) => 3-oxo-cis-palm-9-eoyl-[acyl-carrier protein] + Acyl carrier protein + CO2 in the cytosol. 3-oxoacyl-[acyl-carrier-protein] synthase (n-C16:1) (EC 2.3.1.41), encoded by WP_036333923.1 or WP_036334427.1 or WP_036335938.1.
- 3-oxo-cis-palm-9-eoyl-[acyl-carrier protein] + H+ + NADPH => (R)-3-hydroxy-cis-palm-9-eoyl-[acyl-carrier protein] + NADP+ in the cytosol. 3-oxoacyl-[acyl-carrier-protein] reductase (n-C16:1) (EC 1.1.1.100), encoded by WP_036335939.1 or WP_081975542.1.
- (R)-3-hydroxy-cis-palm-9-eoyl-[acyl-carrier protein] => H2O + Trans-3-cis-9-palmitoleoyl-[acyl-carrier protein] in the cytosol. 3-hydroxyacyl-[acyl-carrier-protein] dehydratase (n-C16:1) (EC 4.2.1.61), no gene assigned.
- H+ + NADH + Trans-3-cis-9-palmitoleoyl-[acyl-carrier protein] => Cis-hexadec-9-enoyl-[acyl-carrier protein] (n-C16:1) + NAD+ in the cytosol. Enoyl-[acyl-carrier-protein] reductase (NADH) (n-C16:1) (EC 1.3.1.9), encoded by WP_036335848.1.
- H+ + Cis-hexadec-9-enoyl-[acyl-carrier protein] (n-C16:1) + Malonyl-[acyl-carrier protein] => 3-oxo-cis-vacc-11-enoyl-[acyl-carrier protein] + Acyl carrier protein + CO2 in the cytosol. 3-oxoacyl-[acyl-carrier-protein] synthase (n-C18:1) (EC 2.3.1.179), encoded by WP_036333923.1 or WP_036334427.1 or WP_036335938.1.
- 3-oxo-cis-vacc-11-enoyl-[acyl-carrier protein] + H+ + NADPH => (R)-3-hydroxy-cis-vacc-11-enoyl-[acyl-carrier protein] + NADP+ in the cytosol. 3-oxoacyl-[acyl-carrier-protein] reductase (n-C18:1) (EC 1.1.1.100), encoded by WP_036335939.1 or WP_081975542.1.
- (R)-3-hydroxy-cis-vacc-11-enoyl-[acyl-carrier protein] => H2O + Trans-3-cis-11-vacceoyl-[acyl-carrier protein] in the cytosol. 3-hydroxyacyl-[acyl-carrier-protein] dehydratase (n-C18:1) (EC 4.2.1.61), no gene assigned.
- H+ + NADH + Trans-3-cis-11-vacceoyl-[acyl-carrier protein] => NAD+ + Cis-octadec-11-enoyl-[acyl-carrier protein] (n-C18:1) in the cytosol. Enoyl-[acyl-carrier-protein] reductase (NADH) (n-C18:1) (EC 1.3.1.9), encoded by WP_036335848.1.
- 2 D-Alanine + ATP <=> ADP + D-Alanyl-D-alanine + H+ + Phosphate in the cytosol. D-alanine-D-alanine ligase (reversible) (EC 6.3.2.4), encoded by WP_036333055.1 or WP_036339971.1.
- D-Alanyl-D-alanine + ATP + UDP-N-acetylmuramoyl-L-alanyl-D-gamma-glutamyl-meso-2,6-diaminopimelate => ADP + H+ + Phosphate + UDP-N-acetylmuramoyl-L-alanyl-D-glutamyl-meso-2,6-diaminopimeloyl-D-alanyl-D-alanine in the cytosol. UDP-N-acetylmuramoyl-L-alanyl-D-glutamyl-meso-2,6-diaminopimeloyl-D-alanyl-D-alanine synthetase (EC 6.3.2.10), encoded by WP_036340710.1.
- Undecaprenyl phosphate + UDP-N-acetylmuramoyl-L-alanyl-D-glutamyl-meso-2,6-diaminopimeloyl-D-alanyl-D-alanine => Undecaprenyl-diphospho-N-acetylmuramoyl-L-alanyl-D-glutamyl-meso-2,6-diaminopimeloyl-D-alanyl-D-alanine + UMP in the cytosol. Phospho-N-acetylmuramoyl-pentapeptide-transferase (meso-2,6-diaminopimelate) (EC 2.7.8.13), encoded by WP_036340713.1.
- UDP-N-acetyl-D-glucosamine + Undecaprenyl-diphospho-N-acetylmuramoyl-L-alanyl-D-glutamyl-meso-2,6-diaminopimeloyl-D-alanyl-D-alanine => H+ + Undecaprenyl-diphospho-N-acetylmuramoyl-(N-acetylglucosamine)-L-ala-D-glu-meso-2,6-diaminopimeloyl-D-ala-D-ala + UDP in the cytosol. UDP-N-acetylglucosamine-N-acetylmuramyl-(pentapeptide)pyrophosphoryl-undecaprenol N-acetylglucosamine transferase (EC 2.4.1.227), encoded by WP_036340858.1.
- Ethanolamine => Acetaldehyde + Ammonium in the cytosol. Ethanolamine ammonia-lyase (EC 4.3.1.7), encoded by WP_036337056.1 and WP_052091320.1.
- ATP [cytosol] + CoA [cytosol] + Decanoate (n-C10:0) [periplasm] + H+ [periplasm] => AMP [cytosol] + Decanoyl-CoA (n-C10:0CoA) [cytosol] + H+ [cytosol] + Diphosphate [cytosol]. Fatty-acid-CoA ligase (decanoate transport via vectoral Co-A coupling), encoded by WP_036333321.1 or WP_036334675.1 or WP_036335363.1 or WP_036335391.1 or WP_036335634.1.
- Decanoyl-CoA (n-C10:0CoA) + H2O => CoA + Decanoate (n-C10:0) + H+ in the cytosol. Fatty-acid-CoA thioesterase (decanoate) (EC 3.1.2.2), encoded by WP_052091649.1.
- ATP [cytosol] + CoA [cytosol] + Dodecanoate (n-C12:0) [periplasm] + H+ [periplasm] => AMP [cytosol] + Dodecanoyl-CoA (n-C12:0CoA) [cytosol] + H+ [cytosol] + Diphosphate [cytosol]. Fatty-acid-CoA ligase (dodecanoate transport via vectoral Co-A coupling), encoded by WP_036333321.1 or WP_036334675.1 or WP_036335363.1 or WP_036335391.1 or WP_036335634.1.
- Dodecanoyl-CoA (n-C12:0CoA) + H2O => CoA + Dodecanoate (n-C12:0) + H+ in the cytosol. Fatty-acid-CoA thioesterase (dodecanoate) (EC 3.1.2.2), encoded by WP_052091649.1.
- ATP [cytosol] + CoA [cytosol] + H+ [periplasm] + Tetradecanoate (n-C14:0) [periplasm] => AMP [cytosol] + H+ [cytosol] + Diphosphate [cytosol] + Tetradecanoyl-CoA (n-C14:0CoA) [cytosol]. Fatty-acid-CoA ligase (tetradecanoate transport via vectoral Co-A coupling), encoded by WP_036333321.1 or WP_036334675.1 or WP_036335363.1 or WP_036335391.1 or WP_036335634.1.
- H2O + Tetradecanoyl-CoA (n-C14:0CoA) => CoA + H+ + Tetradecanoate (n-C14:0) in the cytosol. Fatty-acid-CoA thioesterase (tetradecanoate) (EC 3.1.2.2), encoded by WP_052091649.1.
- ATP [cytosol] + CoA [cytosol] + H+ [periplasm] + Tetradecenoate (n-C14:1) [periplasm] => AMP [cytosol] + H+ [cytosol] + Diphosphate [cytosol] + Tetradecenoyl-CoA (n-C14:1CoA) [cytosol]. Fatty-acid-CoA ligase (tetradecenoate transport via vectoral Co-A coupling), encoded by WP_036333321.1 or WP_036334675.1 or WP_036335363.1 or WP_036335391.1 or WP_036335634.1.
- ATP [cytosol] + CoA [cytosol] + H+ [periplasm] + Hexadecanoate (n-C16:0) [periplasm] => AMP [cytosol] + H+ [cytosol] + Palmitoyl-CoA (n-C16:0CoA) [cytosol] + Diphosphate [cytosol]. Fatty-acid-CoA ligase (hexadecanoate transport via vectoral Co-A coupling), encoded by WP_036333321.1 or WP_036334675.1 or WP_036335363.1 or WP_036335391.1 or WP_036335634.1.
- H2O + Palmitoyl-CoA (n-C16:0CoA) => CoA + H+ + Hexadecanoate (n-C16:0) in the cytosol. Fatty-acid-CoA thioesterase (hexadecanoate) (EC 3.1.2.22), encoded by WP_052091649.1.
- ATP [cytosol] + CoA [cytosol] + H+ [periplasm] + Hexadecenoate (n-C16:1) [periplasm] => AMP [cytosol] + H+ [cytosol] + Hexadecenoyl-CoA (n-C16:1CoA) [cytosol] + Diphosphate [cytosol]. Fatty-acid-CoA ligase (hexadecenoate transport via vectoral Co-A coupling), encoded by WP_036333321.1 or WP_036334675.1 or WP_036335363.1 or WP_036335391.1 or WP_036335634.1.
- H2O + Hexadecenoyl-CoA (n-C16:1CoA) => CoA + H+ + Hexadecenoate (n-C16:1) in the cytosol. Fatty-acid-CoA thioesterase (hexadecenoate), encoded by WP_052091649.1.
- ATP [cytosol] + CoA [cytosol] + H+ [periplasm] + Octadecanoate (n-C18:0) [periplasm] => AMP [cytosol] + H+ [cytosol] + Diphosphate [cytosol] + Stearoyl-CoA (n-C18:0CoA) [cytosol]. Fatty-acid-CoA ligase (octadecanoate transport via vectoral Co-A coupling), encoded by WP_036333321.1 or WP_036334675.1 or WP_036335363.1 or WP_036335391.1 or WP_036335634.1.
- H2O + Stearoyl-CoA (n-C18:0CoA) => CoA + H+ + Octadecanoate (n-C18:0) in the cytosol. Fatty-acid-CoA thioesterase (octadecanoate) (EC 3.1.2.2), encoded by WP_052091649.1.
- ATP [cytosol] + CoA [cytosol] + H+ [periplasm] + Octadecenoate (n-C18:1) [periplasm] => AMP [cytosol] + H+ [cytosol] + Octadecenoyl-CoA (n-C18:1CoA) [cytosol] + Diphosphate [cytosol]. Fatty-acid-CoA ligase (octadecenoate transport via vectoral Co-A coupling), encoded by WP_036333321.1 or WP_036334675.1 or WP_036335363.1 or WP_036335391.1 or WP_036335634.1.
- H2O + Octadecenoyl-CoA (n-C18:1CoA) => CoA + H+ + Octadecenoate (n-C18:1) in the cytosol. Fatty-acid-CoA thioesterase (octadecenoate), encoded by WP_052091649.1.
- ATP [cytosol] + CoA [cytosol] + H+ [periplasm] + Hexanoate (n-C6:0) [periplasm] => AMP [cytosol] + H+ [cytosol] + Hexanoyl-CoA (n-C6:0CoA) [cytosol] + Diphosphate [cytosol]. Fatty-acid-CoA ligase (hexanoate transport via vectoral Co-A coupling), encoded by WP_036333321.1 or WP_036334675.1 or WP_036335363.1 or WP_036335391.1 or WP_036335634.1.
- H2O + Hexanoyl-CoA (n-C6:0CoA) => CoA + H+ + Hexanoate (n-C6:0) in the cytosol. Fatty-acid-CoA thioesterase (hexanoate), encoded by WP_052091649.1.
- ATP [cytosol] + CoA [cytosol] + H+ [periplasm] + Octanoate (n-C8:0) [periplasm] => AMP [cytosol] + H+ [cytosol] + Octanoyl-CoA (n-C8:0CoA) [cytosol] + Diphosphate [cytosol]. Fatty-acid-CoA ligase (octanoate transport via vectoral Co-A coupling), encoded by WP_036333321.1 or WP_036334675.1 or WP_036335363.1 or WP_036335391.1 or WP_036335634.1.
- H2O + Octanoyl-CoA (n-C8:0CoA) => CoA + H+ + Octanoate (n-C8:0) in the cytosol. Fatty-acid-CoA thioesterase (octanoate), encoded by WP_052091649.1.
- Acetyl-CoA + D-Glucosamine 1-phosphate => N-Acetyl-D-glucosamine 1-phosphate + CoA + H+ in the cytosol. Glucosamine-1-phosphate N-acetyltransferase (EC 2.3.1.157), encoded by WP_036341017.1.
- N-Acetyl-D-glucosamine 1-phosphate + H+ + UTP => Diphosphate + UDP-N-acetyl-D-glucosamine in the cytosol. UDP-N-acetylglucosamine diphosphorylase (EC 2.7.7.23), encoded by WP_036341017.1.
- Phosphoenolpyruvate + UDP-N-acetyl-D-glucosamine => Phosphate + UDP-N-acetyl-3-O-(1-carboxyvinyl)-D-glucosamine in the cytosol. UDP-N-acetylglucosamine 1-carboxyvinyltransferase (EC 2.5.1.7), encoded by WP_036335249.1 or WP_036340150.1.
- H+ + NADPH + UDP-N-acetyl-3-O-(1-carboxyvinyl)-D-glucosamine => NADP+ + UDP-N-acetylmuramate in the cytosol. UDP-N-acetylenolpyruvoylglucosamine reductase (EC 1.3.1.98), encoded by WP_036333108.1.
- L-Alanine + ATP + UDP-N-acetylmuramate => ADP + H+ + Phosphate + UDP-N-acetylmuramoyl-L-alanine in the cytosol. UDP-N-acetylmuramoyl-L-alanine synthetase (EC 6.3.2.8), encoded by WP_036340719.1.
- ATP + D-Glutamate + UDP-N-acetylmuramoyl-L-alanine => ADP + H+ + Phosphate + UDP-N-acetylmuramoyl-L-alanyl-D-glutamate in the cytosol. UDP-N-acetylmuramoyl-L-alanyl-D-glutamate synthetase (EC 6.3.2.9), encoded by WP_052091631.1.
- Meso-2,6-Diaminoheptanedioate + ATP + UDP-N-acetylmuramoyl-L-alanyl-D-glutamate => ADP + H+ + Phosphate + UDP-N-acetylmuramoyl-L-alanyl-D-gamma-glutamyl-meso-2,6-diaminopimelate in the cytosol. UDP-N-acetylmuramoyl-L-alanyl-D-glutamyl-meso-2,6-diaminopimelate synthetase (EC 6.3.2.13), encoded by WP_036334970.1 or WP_036340708.1.
- CTP + D-Glucose 1-phosphate + H+ <=> Diphosphate + CDP-glucose in the cytosol. Alpha-D-glucose cytidylyltransferase (EC 2.7.7.33), no gene assigned.
- CDP-glucose => H2O + CDP-4-dehydro-6-deoxy-D-glucose in the cytosol. CDP glucose 4 6 dehydratase (EC 4.2.1.45), no gene assigned.
- H+ + NADH + CDP-4-dehydro-6-deoxy-D-glucose => H2O + NAD+ + CDP-4-dehydro-3-6-dideoxy-D-glucose in the cytosol. CDP 4 dehydro 6 deoxyglucose reductase, no gene assigned.
- H+ + NADH + CDP-4-dehydro-3-6-dideoxy-D-glucose => NAD+ + CDP-abequose in the cytosol. CDP abequose synthase, no gene assigned.
- DTTP + D-Glucose 1-phosphate + H+ => DTDPglucose + Diphosphate in the cytosol. Glucose-1-phosphate thymidylyltransferase (EC 2.7.7.24), encoded by WP_036333817.1.
- DTDPglucose => DTDP-4-dehydro-6-deoxy-D-glucose + H2O in the cytosol. DTDPglucose 4,6-dehydratase (EC 4.2.1.46), encoded by WP_036333799.1 or WP_036333808.1 or WP_036334504.1.
- DTDP-4-dehydro-6-deoxy-D-glucose => DTDP-4-dehydro-6-deoxy-L-mannose in the cytosol. DTDP-4-dehydrorhamnose 3,5-epimerase (EC 5.1.3.13), encoded by WP_036333825.1.
- DTDP-4-dehydro-6-deoxy-L-mannose + H+ + NADPH => DTDP-L-rhamnose + NADP+ in the cytosol. DTDP-4-dehydrorhamnose reductase (EC 1.1.1.133), encoded by WP_036333801.1.
- D-Glucose 1-phosphate + H+ + UTP => Diphosphate + UDPglucose in the cytosol. UTP-glucose-1-phosphate uridylyltransferase (irreversible) (EC 2.7.7.9), encoded by WP_036336211.1.
- H2O + 2 NAD+ + UDPglucose => 3 H+ + 2 NADH + UDP-D-glucuronate in the cytosol. UDPglucose 6-dehydrogenase (EC 1.1.1.22), encoded by WP_036335366.1.
- D-Fructose 6-phosphate + L-Glutamine => D-Glucosamine 6-phosphate + L-Glutamate in the cytosol. Glutamine-fructose-6-phosphate transaminase (EC 2.6.1.16), encoded by WP_036334318.1.
- D-Glutamate <=> L-Glutamate in the cytosol. Glutamate racemase (EC 5.1.1.3), encoded by WP_036333451.1.
- H2O + 1D-myo-Inositol 1-phosphate => Myo-Inositol + Phosphate in the cytosol. Myo-inositol 1-phosphatase (EC 3.1.3.25), encoded by WP_036340275.1 or WP_052091304.1.
- 2 Undecaprenyl-diphospho-N-acetylmuramoyl-(N-acetylglucosamine)-L-ala-D-glu-meso-2,6-diaminopimeloyl-D-ala-D-ala => 2 H+ + Two linked disacharide pentapeptide murein units (uncrosslinked, middle of chain) + 2 Undecaprenyl diphosphate in the extracellular space. Murein polymerizing transglycosylase, encoded by WP_081975653.1.
- Two linked disacharide pentapeptide murein units (uncrosslinked, middle of chain) => D-Alanine + Two disacharide linked murein units, pentapeptide crosslinked tetrapeptide (A2pm->D-ala) (middle of chain) in the extracellular space. Murein crosslinking transpeptidase 1A:(A2pm->D-ala) (periplasm), encoded by WP_081975653.1.
- Two linked disacharide pentapeptide murein units (uncrosslinked, middle of chain) => D-Alanyl-D-alanine + Two disacharide linked murein units, pentapeptide corsslinked tripeptide (A2pm->A2pm) (middle of chain) in the extracellular space. Murein crosslinking transpeptidase 1B:(A2pm->A2pm) (periplasm), encoded by WP_081975653.1.
- Two linked disacharide pentapeptide murein units (uncrosslinked, middle of chain) + Undecaprenyl-diphospho-N-acetylmuramoyl-(N-acetylglucosamine)-L-ala-D-glu-meso-2,6-diaminopimeloyl-D-ala-D-ala => H+ + Three linked disacharide pentapeptide murein units (uncrosslinked, middle of chain) + Undecaprenyl diphosphate in the extracellular space. Murein polymerizing transglycosylase 2 (three linked units), encoded by WP_081975653.1.
- Three linked disacharide pentapeptide murein units (uncrosslinked, middle of chain) => 2 D-Alanine + Three disacharide linked murein units (pentapeptide crosslinked tetrapeptide (A2pm->D-ala) tetrapeptide corsslinked tetrapeptide (A2pm->D-ala)) (middle of chain) in the extracellular space. Murein crosslinking transpeptidase 1A:(A2pm->D-ala) (periplasm), encoded by WP_081975653.1.
- Acetyl-CoA + Undecaprenyl diphosphate galactose-rhamnose-mannose-abequose => CoA + Undecaprenyl diphosphate galactose-rhamnose-mannose-abequose-acetyl in the cytosol. O-antigen Acetyl-Transferase, no gene assigned.
- H2O + Undecaprenyl diphosphate => H+ + Phosphate + Undecaprenyl phosphate in the cytosol. Undecaprenyl-diphosphatase, encoded by WP_036332702.1.
- GDP-D-mannose + H2O => GMP + 2 H+ + D-Mannose 1-phosphate in the cytosol. GDP-mannose phyrophosphatase (EC 3.6.1.21), encoded by WP_036334995.1.
- GDP + H+ + D-Mannose 1-phosphate => GDP-D-mannose + Phosphate in the cytosol. Mannose-1-phosphate guanylyltransferase (GDP) (EC 2.7.7.22), encoded by WP_036333845.1 or WP_036333924.1.

Genes: WP_036335939.1, WP_081975542.1, WP_036333923.1, WP_036334427.1, WP_036335938.1, WP_036333055.1, WP_036339971.1, WP_036335848.1, WP_036337056.1, WP_052091320.1, WP_052091649.1, WP_036333321.1, WP_036334675.1, WP_036335363.1, WP_036335391.1, WP_036335634.1, WP_036341017.1, WP_036333817.1, WP_036336211.1, WP_036334995.1, WP_036334318.1, WP_036333451.1, WP_036333845.1, WP_036333924.1, WP_081975653.1, WP_036340275.1, WP_052091304.1, WP_036340713.1, WP_036333825.1, WP_036333801.1, WP_036333799.1, WP_036333808.1, WP_036334504.1, WP_036334970.1, WP_036340708.1, WP_036335249.1, WP_036340150.1, WP_036340858.1, WP_052091631.1, WP_036340719.1, WP_036333108.1, WP_036332702.1, WP_036335366.1, WP_036340710.1